Pantothenate/CoA biosynthesis in Syntrophothermus lipocalidus DSM 12680

Genome GCF_000092405.1 (Clostridia); 7 of 13 orthologous groups present.

- PanB, Ketopantoate hydroxymethyltransferase (COG0413; EC 2.1.2.11): SLIP_RS00700 (WP_013174340.1, 276 aa)
  (6R)-5,10-methylene-5,6,7,8-tetrahydrofolate + 3-methyl-2-oxobutanoate + H2O = 2-dehydropantoate + (6S)-5,6,7,8-tetrahydrofolate
- PanE, Ketopantoate reductase (COG1893; EC 1.1.1.169): SLIP_RS02150 (WP_013174628.1, 317 aa)
  (R)-pantoate + NADP(+) = 2-dehydropantoate + NADPH + H(+)
- PanD, Aspartate 1-decarboxylase (COG0853; EC 4.1.1.11): SLIP_RS00710 (WP_013174342.1, 124 aa)
  L-aspartate + H(+) = beta-alanine + CO2
- PanC, Pantothenate synthetase (pantoate--beta-alanine ligase, AMP-forming) (COG0414; EC 6.3.2.1): SLIP_RS00705 (WP_013174341.1, 282 aa)
  (R)-pantoate + beta-alanine + ATP = (R)-pantothenate + AMP + diphosphate + H(+)
- CoaBC, Phosphopantothenoylcysteine synthetase (COG0452; EC 4.1.1.36;EC 6.3.2.5): SLIP_RS04220 (WP_013175038.1, 396 aa)
  N-[(R)-4-phosphopantothenoyl]-L-cysteine + H(+) = (R)-4'-phosphopantetheine + CO2; (R)-4'-phosphopantothenate + L-cysteine + CTP = N-[(R)-4-phosphopantothenoyl]-L-cysteine + CMP + diphosphate + H(+)
- CoaD, Phosphopantetheine adenylyltransferase (COG0669; EC 2.7.7.3): SLIP_RS07005 (WP_013175579.1, 165 aa)
  (R)-4'-phosphopantetheine + ATP + H(+) = 3'-dephospho-CoA + diphosphate
- CoaE, Dephospho-CoA kinase (COG0237; EC 2.7.1.24): SLIP_RS08420 (WP_013175852.1, 209 aa)
  3'-dephospho-CoA + ATP = ADP + CoA + H(+)
Not found in this genome: GadA (COG0076), aPPS (COG1701), CoaA (COG1072), PanK (COG5146), PoK (COG1829), CAB4 (COG1019)
